Organism: Bowdeniella nasicola. Proteins placed by automatic annotation (unreviewed entries).

Other members. Genes: SAMN02910418_01784 (A0A1H4BWR0), BSZ39_02670 (A0A1Q5Q4L5)

Pathway: GDP-alpha-D-mannose biosynthesis (nucleotide-sugar biosynthesis) in Bowdeniella nasicola.
